Organism: Brachypodium distachyon
Source: PlantRegMap
Method: promoter scan with the factor's binding motif, no further support

Genes with the motif in their promoter (351):
Bradi1g09440, Bradi5g25157, Bradi1g10865, Bradi2g41314, Bradi4g20062, Bradi5g07755, Bradi4g27417, Bradi4g10621, Bradi3g28065, Bradi2g55600, Bradi5g13971, Bradi3g04480, Bradi1g25970, Bradi3g04800, Bradi1g62277, Bradi1g73380, Bradi1g04975, Bradi1g01876, Bradi3g50110, Bradi5g25100, Bradi1g76260, Bradi4g29650, Bradi3g33735, Bradi4g13205, Bradi1g54720,
Bradi2g49740, Bradi1g77179, Bradi2g54890, Bradi1g31710, Bradi4g25342, Bradi2g54340, Bradi3g58111, Bradi1g06560, Bradi5g17470, Bradi4g41143, Bradi3g49860, Bradi4g33590, Bradi2g22490, Bradi3g30386, Bradi2g60070, Bradi4g40616, Bradi3g57940, Bradi4g08235, Bradi4g20986, Bradi1g08982, Bradi3g12770, Bradi4g16406, Bradi4g38410, Bradi3g18248, Bradi1g12190,
Bradi5g17935, Bradi2g61120, Bradi3g40450, Bradi2g55340, Bradi3g29055, Bradi5g23166, Bradi3g57345, Bradi1g03431, Bradi2g33872, Bradi3g48886, Bradi4g40067, Bradi3g42627, Bradi1g58956, Bradi5g21510, Bradi4g00485, Bradi2g37802, Bradi3g34481, Bradi1g46493, Bradi4g33580, Bradi3g48560, Bradi5g16350, Bradi5g08220, Bradi3g06590, Bradi3g06790, Bradi2g51140,
Bradi1g72670, Bradi1g37947, Bradi1g34537, Bradi4g38420, Bradi2g54350, Bradi4g40490, Bradi2g00791, Bradi1g53580, Bradi3g50047, Bradi4g43710, Bradi1g71820, Bradi4g40310, Bradi1g05620, Bradi1g60392, Bradi2g09700, Bradi1g31391, Bradi1g41115, Bradi2g57650, Bradi1g14480, Bradi5g19240, Bradi4g30930, Bradi5g03773, Bradi3g48190, Bradi3g00767, Bradi5g15785,
Bradi3g07800, Bradi2g52030, Bradi3g15541, Bradi2g31130, Bradi2g12671, Bradi3g55540, Bradi1g34990, Bradi2g27320, Bradi3g07897, Bradi4g27139, Bradi1g00980, Bradi5g02591, Bradi1g16200, Bradi2g07550, Bradi1g33235, Bradi1g27770, Bradi2g38731, Bradi1g37311, Bradi1g06100, Bradi1g62860, Bradi1g39570, Bradi1g30702, Bradi2g40080, Bradi3g28309, Bradi3g33520,
Bradi1g09270, Bradi2g19726, Bradi3g15700, Bradi4g04657, Bradi2g52250, Bradi3g48704, Bradi3g37693, Bradi4g22163, Bradi3g44330, Bradi2g61247, Bradi5g10150, Bradi4g11500, Bradi1g44536, Bradi3g12680, Bradi2g02623, Bradi1g58671, Bradi2g11860, Bradi3g38132, Bradi2g56190, Bradi2g58160, Bradi2g12840, Bradi4g06980, Bradi1g48426, Bradi4g24726, Bradi5g09575,
Bradi3g00757, Bradi1g05116, Bradi4g42720, Bradi5g14540, Bradi1g65782, Bradi1g45193, Bradi3g52060, Bradi1g69390, Bradi1g23550, Bradi3g41060, Bradi3g41230, Bradi4g33770, Bradi2g47785, Bradi3g39203, Bradi5g08907, Bradi5g22902, Bradi1g33230, Bradi3g02420, Bradi5g23300, Bradi4g07985, Bradi4g10045, Bradi4g08490, Bradi1g57860, Bradi3g09780, Bradi1g11240,
Bradi4g40333, Bradi2g23260, Bradi2g08000, Bradi3g46640, Bradi4g44350, Bradi4g23684, Bradi2g55845, Bradi2g02160, Bradi5g02996, Bradi3g05945, Bradi1g43417, Bradi3g36120, Bradi4g35465, Bradi1g22290, Bradi3g23350, Bradi3g23055, Bradi4g08030, Bradi2g50940, Bradi4g24690, Bradi5g12470, Bradi4g23662, Bradi4g36594, Bradi3g44140, Bradi2g27840, Bradi2g61305,
Bradi5g00610, Bradi1g77335, Bradi2g01980, Bradi1g23020, Bradi3g27877, Bradi3g16296, Bradi4g42727, Bradi1g51090, Bradi2g09707, Bradi2g13060, Bradi1g46450, Bradi2g07740, Bradi3g59370, Bradi2g17272, Bradi1g29515, Bradi3g01940, Bradi3g41869, Bradi1g72440, Bradi1g73310, Bradi3g16920, Bradi1g09800, Bradi1g62950, Bradi1g13995, Bradi1g29740, Bradi2g01340,
Bradi4g39027, Bradi3g55317, Bradi5g26234, Bradi2g39622, Bradi2g06040, Bradi5g09430, Bradi1g34310, Bradi5g03930, Bradi3g39960, Bradi2g16530, Bradi4g40870, Bradi4g07410, Bradi4g40210, Bradi3g57155, Bradi5g25070, Bradi1g58310, Bradi1g07225, Bradi4g13562, Bradi4g21220, Bradi3g18430, Bradi2g58820, Bradi5g10200, Bradi1g42377, Bradi1g53310, Bradi1g03690,
Bradi5g11000, Bradi4g30276, Bradi3g01510, Bradi4g41260, Bradi3g58970, Bradi3g44240, Bradi3g31397, Bradi3g19300, Bradi1g08697, Bradi5g01035, Bradi3g21360, Bradi1g58600, Bradi3g18912, Bradi1g07463, Bradi3g57520, Bradi5g25021, Bradi4g42770, Bradi2g56520, Bradi2g49412, Bradi1g17335, Bradi3g13887, Bradi3g19714, Bradi1g10540, Bradi3g14640, Bradi4g39540,
Bradi4g14530, Bradi2g52026, Bradi1g21870, Bradi2g58520, Bradi2g37801, Bradi5g26567, Bradi5g08523, Bradi4g12065, Bradi4g00363, Bradi2g13800, Bradi3g00946, Bradi4g21615, Bradi1g43600, Bradi1g44973, Bradi2g14510, Bradi4g08200, Bradi3g41550, Bradi4g26820, Bradi2g41730, Bradi2g57370, Bradi4g00550, Bradi2g60910, Bradi2g07116, Bradi1g50190, Bradi1g06945,
Bradi1g78540, Bradi3g22515, Bradi4g09512, Bradi3g29880, Bradi5g26560, Bradi2g34120, Bradi2g25320, Bradi1g44740, Bradi3g17580, Bradi5g15612, Bradi1g47990, Bradi1g42760, Bradi2g56620, Bradi3g06950, Bradi1g29537, Bradi5g08805, Bradi1g76880, Bradi3g34510, Bradi1g03260, Bradi3g02150, Bradi2g00900, Bradi3g54330, Bradi4g13223, Bradi2g59690, Bradi1g76810,
Bradi1g77182, Bradi2g10720, Bradi1g34407, Bradi5g04473, Bradi5g03950, Bradi3g56186, Bradi1g61937, Bradi4g02890, Bradi3g02247, Bradi1g00587, Bradi2g20810, Bradi2g26860, Bradi3g20770, Bradi4g19240, Bradi5g12110, Bradi2g57140, Bradi1g31750, Bradi1g43787, Bradi3g34950, Bradi3g19210, Bradi3g12497, Bradi3g08990, Bradi1g22425, Bradi2g32660, Bradi3g05750,
Bradi2g39930

Regulon: Bradi1g14750 targets
